Phospholipid metabolism in Devosia insulae DS-56

Class: Lipid metabolism. Proteins placed by automatic annotation (unreviewed entries).

Member: acyl phosphate:glycerol-3-phosphate acyltransferase (EC 2.3.1.275). Genes: plsY (VW23_003920, A0A1E5XJ31), plsY (VW23_021130, A0A1E5XPE8)
  an acyl phosphate + sn-glycerol 3-phosphate = a 1-acyl-sn-glycero-3-phosphate + phosphate [RHEA:34075]
Member: phosphate acyltransferase (EC 2.3.1.274). Genes: plsX (VW23_004785, A0A1E5XIM6)
  a fatty acyl-[ACP] + phosphate = an acyl phosphate + holo-[ACP] [RHEA:42292]
